RNA biosynthesis > organelle machinery > RNA polymerase activities > plastid-encoded RNA polymerase (PEP) complex > PEP assembly/activity regulation
Cucumis sativus, MapMan bin assignment (MapMan store resource 536)

Identifier: 15.6.1.2.4
Parent bin: RNA biosynthesis > organelle machinery > RNA polymerase activities > plastid-encoded RNA polymerase (PEP) complex
Child terms with annotated genes: RNA biosynthesis > organelle machinery > RNA polymerase activities > plastid-encoded RNA polymerase (PEP) complex > PEP assembly/activity regulation > regulatory factor (PRIN2) (2); RNA biosynthesis > organelle machinery > RNA polymerase activities > plastid-encoded RNA polymerase (PEP) complex > PEP assembly/activity regulation > regulatory factor (DG1) (1); RNA biosynthesis > organelle machinery > RNA polymerase activities > plastid-encoded RNA polymerase (PEP) complex > PEP assembly/activity regulation > regulatory factor (NCP/RCB) (2)

RNA biosynthesis > organelle machinery > RNA polymerase activities > plastid-encoded RNA polymerase (PEP) complex > PEP assembly/activity regulation > regulatory factor (PRIN2) (2):
csav3_5g031830, csav3_5g031870

RNA biosynthesis > organelle machinery > RNA polymerase activities > plastid-encoded RNA polymerase (PEP) complex > PEP assembly/activity regulation > regulatory factor (DG1) (1):
csav3_6g044150

RNA biosynthesis > organelle machinery > RNA polymerase activities > plastid-encoded RNA polymerase (PEP) complex > PEP assembly/activity regulation > regulatory factor (NCP/RCB) (2):
- csav3_2g011260
- csav3_3g028140
